# Lj3g3v0290550 targets (part 2 of 5)

Organism: Lotus japonicus
Source: PlantRegMap
Method: promoter scan with the factor's binding motif, no further support

Genes with the motif in their promoter, continued:
Lj5g3v0642630, Lj4g3v3003870, Lj1g3v3384770, Lj3g3v2576970, Lj4g3v0149320, Lj1g3v4718510, Lj1g3v4538910, Lj0g3v0032739, Lj6g3v1874660, Lj1g3v0450070, Lj2g3v2986080, Lj5g3v1354030, Lj2g3v2183140, Lj5g3v0724740, Lj0g3v0209049, Lj4g3v1983480, Lj6g3v0030170, Lj0g3v0129309, Lj0g3v0112839, Lj0g3v0054019, Lj2g3v1022970, Lj5g3v0070850, Lj6g3v2171900, Lj3g3v2054440, Lj0g3v0170529,
Lj0g3v0233689, Lj1g3v3974840, Lj1g3v0052620, Lj0g3v0194619, Lj0g3v0189689, Lj3g3v3241060, Lj6g3v1982290, Lj5g3v1498190, Lj0g3v0005119, Lj5g3v2262800, Lj5g3v0658330, Lj0g3v0073689, Lj1g3v3906700, Lj0g3v0120049, Lj1g3v4668260, Lj0g3v0166049, Lj5g3v0900820, Lj5g3v2182550, Lj6g3v0521650, Lj6g3v0607070, Lj2g3v0813060, Lj1g3v0261780, Lj3g3v2735050, Lj4g3v2821280, Lj2g3v1349120,
Lj1g3v2418700, Lj1g3v1525990, Lj4g3v0153760, Lj0g3v0126519, Lj6g3v0920880, Lj3g3v2635560, Lj2g3v1890970, Lj3g3v0550840, Lj4g3v2860570, Lj2g3v2086580, Lj2g3v1389320, Lj1g3v1077720, Lj0g3v0275619, Lj0g3v0150909, Lj0g3v0153749, Lj6g3v1966900, Lj1g3v0898890, Lj0g3v0278519, Lj6g3v0204530, Lj2g3v0781630, Lj4g3v1345800, Lj0g3v0055689, Lj3g3v0663830, Lj2g3v2001730, Lj4g3v2801750,
Lj3g3v2928420, Lj3g3v1642080, Lj4g3v2434830, Lj4g3v0877740, Lj2g3v2315200, Lj0g3v0263699, Lj0g3v0198179, Lj2g3v0918380, Lj1g3v3023900, Lj2g3v2147210, Lj5g3v2147190, Lj1g3v3809460, Lj3g3v2364180, Lj4g3v1500420, Lj4g3v1107580, Lj0g3v0244779, Lj0g3v0066779, Lj0g3v0045529, Lj6g3v2006500, Lj3g3v1404030, Lj5g3v2045550, Lj0g3v0286159, Lj0g3v0129749, Lj0g3v0206319, Lj6g3v1931720,
Lj1g3v1932840, Lj1g3v5048270, Lj0g3v0239059, Lj0g3v0174889, Lj1g3v2585810, Lj2g3v1623180, Ljchlorog3v0000530, Lj1g3v4779470, Lj6g3v2193620, Lj3g3v0948920, Lj0g3v0182119, Lj0g3v0007429, Lj0g3v0256139, Lj4g3v1388850, Lj2g3v1020070, Lj6g3v1880190, Lj2g3v0741990, Lj5g3v0308400, Lj5g3v2058570, Lj2g3v1573040, Lj0g3v0288449, Lj3g3v1666040, Lj4g3v2820240, Lj2g3v2002690, Lj4g3v2024020,
Lj0g3v0173669, Lj6g3v1764550, Lj0g3v0250929, Lj0g3v0195859, Lj1g3v2570540, Lj0g3v0096629, Lj0g3v0117429, Lj0g3v0190039, Lj4g3v0450810, Lj1g3v0112700, Lj3g3v3475610, Lj4g3v0282350, Lj0g3v0047989, Lj1g3v3116360, Lj0g3v0177699, Lj0g3v0087779, Lj2g3v3188460, Lj4g3v2678570, Lj0g3v0094799, Lj0g3v0039519, Lj5g3v2013710, Lj5g3v1208530, Lj5g3v1107090, Lj3g3v3376500, Lj0g3v0273579,
Lj2g3v1757260, Lj2g3v1352610, Lj1g3v2582370, Lj0g3v0011489, Lj2g3v0571340, Lj0g3v0082449, Lj5g3v0586570, Lj6g3v1226310, Lj3g3v1407360, Lj2g3v0876700, Lj2g3v1014110, Lj0g3v0107819, Lj4g3v0363500, Lj1g3v3559210, Lj0g3v0221779, Lj3g3v2812200, Lj2g3v1002750, Lj0g3v0206799, Lj5g3v1017040, Lj1g3v1317010, Lj4g3v3112970, Lj0g3v0197239, Lj2g3v2532150, Lj1g3v4432090, Lj0g3v0234549,
Lj3g3v2722480, Lj2g3v2541780, Lj0g3v0155369, Lj6g3v1560390, Lj5g3v1723700, Lj4g3v2645210, Lj0g3v0127589, Lj0g3v0275969, Lj0g3v0129219, Lj3g3v2707750, Lj0g3v0237889, Lj3g3v0964340, Lj5g3v1073710, Lj2g3v1389040, Lj2g3v0856590, Lj2g3v0724260, Lj0g3v0220879, Lj0g3v0064959, Lj0g3v0032419, Lj3g3v3236680, Lj4g3v0472970, Lj2g3v1659670, Lj0g3v0173619, Lj0g3v0209509, Lj0g3v0113559,
Lj0g3v0241789, Lj6g3v0122820, Lj4g3v2046120, Lj2g3v2316260, Lj0g3v0048869, Lj0g3v0259049, Lj4g3v0620080, Ljmitog3v0000860, Lj2g3v0855240, Lj0g3v0169199, Lj3g3v0948950, Lj0g3v0170079, Lj2g3v0146570, Lj0g3v0053719, Lj6g3v0927000, Lj5g3v1314570, Lj0g3v0183669, Lj3g3v2576310, Lj2g3v0766630, Lj2g3v1536140, Lj1g3v4434270, Lj0g3v0152709, Lj4g3v2378370, Lj4g3v2151430, Lj5g3v1697380,
Lj1g3v2300700, Lj3g3v3031040, Lj5g3v1949840, Lj2g3v0370410, Lj6g3v1066020, Lj5g3v1811420, Lj0g3v0150179, Lj0g3v0274649, Lj4g3v2253570, Lj2g3v2125450, Lj2g3v1549780, Lj4g3v3002510, Lj1g3v2952240, Lj6g3v0057830, Lj3g3v3453420, Lj6g3v1513540, Lj2g3v1589620, Lj0g3v0064019, Lj1g3v3019860, Lj0g3v0088599, Lj0g3v0058109, Lj6g3v1952850, Lj0g3v0278659, Lj4g3v1880800, Lj0g3v0003209,
Lj1g3v4804040, Lj5g3v2179980, Lj0g3v0085489, Lj4g3v2035060, Lj4g3v2825520, Lj4g3v1090540, Lj4g3v0450220, Lj5g3v1381560, Lj0g3v0019079, Lj4g3v0473650, Lj6g3v0156100, Lj1g3v2451190, Lj0g3v0278349, Lj0g3v0160519, Lj2g3v0047150, Lj2g3v2817760, Lj2g3v2878400, Lj1g3v0295730, Lj4g3v2093610, Lj0g3v0186799, Lj4g3v0340890, Lj0g3v0163129, Lj5g3v2300270, Lj0g3v0214489, Lj5g3v1598290,
Lj2g3v1155280, Lj5g3v1517790, Lj0g3v0001889, Lj6g3v1966390, Lj0g3v0239739, Lj6g3v1904470, Lj5g3v0875860, Lj0g3v0273549, Lj0g3v0181959, Lj0g3v0168889, Lj0g3v0088189, Lj0g3v0086309, Lj2g3v2000300.3, Lj1g3v2656170, Lj5g3v0875920, Lj0g3v0187259, Lj0g3v0243419, Lj1g3v3892070, Lj6g3v0669980, Lj4g3v0730760, Lj2g3v1549600, Lj1g3v4528380, Lj0g3v0148399, Lj4g3v1089450, Lj1g3v0295880,
Lj1g3v2282740, Lj4g3v2603770, Lj1g3v0411530, Lj0g3v0177009, Lj0g3v0102499, Lj5g3v1548840, Lj3g3v0290480, Lj0g3v0184489, Lj4g3v1389300, Lj1g3v5061350, Lj4g3v2250200, Lj5g3v0035290, Lj0g3v0093229, Lj1g3v3342760, Lj2g3v3318880, Lj5g3v1003280, Lj0g3v0192679, Lj3g3v3338420, Lj5g3v1096010, Lj3g3v0464740, Lj0g3v0271639, Lj0g3v0157769, Lj4g3v0445490, Lj5g3v2298250, Lj4g3v2136030,
Lj0g3v0111489, Lj3g3v2520080, Lj2g3v1155370, Lj0g3v0121399, Lj2g3v1758480, Lj4g3v1335190, Lj0g3v0092229, Lj0g3v0061479, Lj1g3v3315210, Lj2g3v2088140, Lj3g3v0825040, Lj5g3v0746940, Lj0g3v0241769, Lj1g3v4058680, Lj0g3v0050809, Lj0g3v0287369, Lj0g3v0261619, Lj6g3v1126360, Lj2g3v3337730, Lj0g3v0132989, Lj5g3v2029620, Lj3g3v0462170, Lj4g3v3114930, Lj3g3v3338150, Lj5g3v1498240,
Lj1g3v2628750, Lj2g3v0621280, Lj6g3v1753370, Lj1g3v3029350, Lj2g3v1296280, Lj5g3v1015490, Lj0g3v0211229, Lj6g3v1918220, Lj2g3v1734660, Lj1g3v3975710, Lj1g3v2416590, Lj0g3v0247489, Lj1g3v2581030, Lj4g3v3015110, Lj3g3v2928430, Lj2g3v3361930, Lj0g3v0112459, Lj4g3v2081410, Lj0g3v0188419, Lj1g3v0414670, Lj4g3v1855740, Lj0g3v0132519, Lj0g3v0182279, Lj3g3v2318160, Lj2g3v2017380,
Lj0g3v0183559, Lj0g3v0078589, Lj4g3v0338510, Lj5g3v2302830, Lj3g3v0397410, Lj0g3v0024419, Lj0g3v0091299, Lj4g3v2871890, Lj2g3v1058190, Lj3g3v3430140, Lj0g3v0084299, Lj1g3v4289050, Lj3g3v2054390, Lj4g3v2605870, Lj3g3v0397040, Lj3g3v3337750, Lj0g3v0190289, Lj5g3v1887300, Lj6g3v0028710, Lj2g3v0039240, Lj0g3v0273709, Lj1g3v4764270, Lj4g3v1223800, Lj0g3v0125849, Lj5g3v0471450,
Lj2g3v1468530, Lj1g3v0639750, Lj3g3v2809400, Lj4g3v2883300, Lj6g3v1065760, Lj5g3v0769340, Lj1g3v2623790, Lj0g3v0107199, Lj2g3v2411410, Lj4g3v1708610, Lj2g3v1537390, Lj1g3v4479130, Lj0g3v0035289, Lj1g3v3891800, Lj0g3v0075959, Lj4g3v1614610, Lj3g3v0718210, Lj1g3v2883850, Lj4g3v2312440, Lj4g3v2238980, Lj5g3v1670370, Lj0g3v0043789, Lj0g3v0023749, Lj0g3v0018409, Lj6g3v0412670,
Lj2g3v1415410, Lj1g3v3560240, Lj1g3v3646470, Lj4g3v1560480, Lj4g3v0462600, Lj2g3v0604210, Lj0g3v0281459, Lj1g3v2068830, Lj4g3v2689670, Lj2g3v0000270, Lj1g3v2898490, Lj5g3v0642800, Lj0g3v0093739, Lj6g3v1706150, Lj0g3v0283579, Lj0g3v0243449, Lj0g3v0105979, Lj1g3v4919890, Lj1g3v1008870, Lj1g3v3975900, Lj0g3v0277569, Lj2g3v2572180, Lj0g3v0053949, Lj0g3v0252389, Lj6g3v1048870,
Lj0g3v0086679, Lj0g3v0181929, Lj4g3v1073590, Lj0g3v0095089, Lj0g3v0218119, Lj1g3v3329850, Lj0g3v0163579, Lj0g3v0056159, Lj0g3v0273859, Lj0g3v0084989, Lj0g3v0263009, Lj0g3v0106209, Lj6g3v0962620, Lj2g3v1196710, Lj2g3v2084410, Lj3g3v0462400, Lj0g3v0267659, Lj5g3v2112220, Lj0g3v0126439, Lj4g3v2337900, Lj6g3v0025630, Lj0g3v0170119, Lj5g3v2289000, Lj0g3v0288489, Lj2g3v1705400,
Lj0g3v0007459, Lj0g3v0072919, Lj0g3v0107029, Lj5g3v0641530, Lj0g3v0014779, Lj3g3v1295880, Lj3g3v0462250, Lj3g3v1790360, Lj1g3v4955310, Lj2g3v2448220, Lj0g3v0204079, Lj6g3v1878780, Lj5g3v0626540, Lj0g3v0110719, Lj1g3v0672100, Lj1g3v4804240, Lj0g3v0204979, Lj6g3v1422220, Lj0g3v0129829, Lj2g3v1659540, Lj1g3v0294700, Lj4g3v0485450, Lj1g3v1798700, Lj5g3v2288910, Lj0g3v0112479,
Lj0g3v0003149, Lj0g3v0264849, Lj0g3v0264369, Lj1g3v4701870, Lj4g3v1154510, Lj3g3v3557040, Lj2g3v0912040, Lj6g3v1332000, Lj0g3v0109919, Lj0g3v0247179, Lj1g3v0900950, Lj4g3v2140240, Lj6g3v1549170, Lj4g3v3061500, Lj4g3v2668530, Lj0g3v0153279, Lj0g3v0070579, Lj5g3v2263930, Lj1g3v2979280, Lj6g3v1382400, Lj0g3v0166959, Lj0g3v0061459, Lj2g3v1925730, Lj0g3v0125669, Lj0g3v0034399,
Lj4g3v2227890, Lj4g3v0423100, Lj6g3v2274580, Lj0g3v0115929, Lj6g3v2006510, Lj4g3v1881320, Lj3g3v3753340, Lj4g3v2402180, Lj6g3v1094790, Lj2g3v0636230, Lj0g3v0269859, Lj0g3v0040259, Lj6g3v1382410, Lj0g3v0165159, Lj3g3v3363560, Lj5g3v0616000, Lj0g3v0250089, Lj5g3v0035400, Lj5g3v0083000, Lj0g3v0043509, Lj0g3v0263869, Lj6g3v0486210, Lj0g3v0212569, Lj0g3v0019429, Lj0g3v0114699,
Lj0g3v0146869, Lj3g3v0213020, Lj3g3v2691770, Lj1g3v0395790, Lj4g3v2408470, Lj6g3v1604030, Lj2g3v1022580, Lj5g3v1697670, Lj2g3v3318820, Lj0g3v0180419, Lj5g3v2151500, Lj6g3v1126380, Lj3g3v1983420, Lj0g3v0199379, Lj0g3v0089949, Lj1g3v3441450, Lj5g3v1999160, Lj1g3v0385550, Lj6g3v2043120, Lj4g3v1559460, Lj0g3v0213049, Lj0g3v0210689, Lj6g3v2274970, Lj1g3v3330190, Lj1g3v4565000,
Lj0g3v0018649, Lj6g3v1226300, Lj2g3v1732320, Lj0g3v0166909, Lj0g3v0282609, Lj3g3v1340580, Lj5g3v1696670, Lj4g3v0120060, Lj0g3v0090669, Lj3g3v3523870, Lj6g3v1077580, Lj0g3v0247499, Lj3g3v0615990, Lj0g3v0288319, Lj4g3v2175060, Lj4g3v1096030, Lj1g3v0862930, Lj6g3v1050190, Lj0g3v0126239, Lj0g3v0229899, Lj5g3v2166180, Lj4g3v2679640, Lj1g3v0270460, Lj0g3v0012649, Lj3g3v3527380,
Lj5g3v0626690, Lj4g3v2754200, Lj5g3v2113380, Lj6g3v0144970, Lj0g3v0186509, Lj2g3v1892030, Lj1g3v1147300, Lj0g3v0094439, Lj0g3v0186359, Lj0g3v0257399, Lj2g3v2089790, Lj0g3v0086869, Lj6g3v0000040, Lj1g3v1649040, Lj5g3v0108320, Lj3g3v3690120, Lj0g3v0126999, Lj4g3v1893130, Lj5g3v2088270, Lj4g3v0338350, Lj4g3v1560470, Lj0g3v0279049, Lj1g3v1676630, Lj1g3v5061110, Lj0g3v0178729,
Lj0g3v0259339, Lj1g3v2373590, Lj0g3v0033799, Lj0g3v0282329, Lj0g3v0014479, Lj0g3v0275009, Lj5g3v0539630, Lj6g3v1412690, Lj4g3v2172960, Lj0g3v0199739, Lj1g3v4691720, Lj1g3v1821070, Lj1g3v1719010, Lj0g3v0097689, Lj4g3v2120310, Lj0g3v0045419, Lj0g3v0046889, Lj3g3v0936590, Lj0g3v0041589, Lj6g3v1162850, Lj0g3v0123329, Lj0g3v0153169, Lj3g3v0948870, Lj0g3v0162389, Lj1g3v2809430,
Lj1g3v0112970, Lj0g3v0245109, Lj5g3v1949780, Lj5g3v0780820, Lj3g3v2887110, Lj1g3v0415040, Lj1g3v3641840, Lj5g3v1631070, Lj2g3v1968320, Lj6g3v2006240, Lj0g3v0008059, Lj0g3v0038999, Lj2g3v1902070, Lj4g3v2604450, Lj3g3v0290080, Lj1g3v0114210, Lj0g3v0127599, Lj5g3v1176820, Lj1g3v2923020, Lj0g3v0104149, Lj1g3v1300590.3, Lj3g3v2236930, Lj1g3v0116370, Lj2g3v2001930, Lj3g3v3700130,
Lj0g3v0168809, Lj0g3v0276329, Lj3g3v3639030, Lj5g3v1235710, Lj4g3v0120130, Lj1g3v0749130, Lj0g3v0008929, Lj3g3v0718760, Lj0g3v0133099, Lj5g3v1927370, Lj3g3v1957910, Lj0g3v0288399, Lj5g3v1341920, Lj0g3v0003139, Lj5g3v0659920, Lj4g3v0151550, Lj5g3v1359450, Lj2g3v2256280, Lj1g3v4107030, Lj4g3v2667380, Lj3g3v0916990, Lj3g3v0306950, Lj0g3v0171899, Lj4g3v1561590, Lj4g3v1769420,
Lj1g3v2448110, Lj3g3v2824300, Lj1g3v3137690, Lj0g3v0139079, Lj5g3v2234520, Lj0g3v0240639, Lj6g3v2006040, Lj1g3v4942840, Lj2g3v3318970, Lj1g3v1079450, Lj2g3v0062030, Lj4g3v3099400, Lj3g3v0312140, Lj3g3v3082280, Lj0g3v0265289, Lj0g3v0070319, Lj4g3v1614530, Lj6g3v2255730, Lj0g3v0054709, Lj0g3v0000869, Lj2g3v2748730, Lj2g3v0533480, Lj0g3v0032319, Lj3g3v0950720, Lj0g3v0275709,
Lj6g3v1966890, Lj2g3v0661470, Lj0g3v0119639, Lj1g3v1112790, Lj4g3v1893110, Lj0g3v0198589, Lj2g3v1659550, Lj5g3v2292590, Lj0g3v0042909, Lj6g3v0156110, Lj0g3v0236609, Lj0g3v0242739, Lj0g3v0138079, Lj0g3v0194869, Lj4g3v0385780, Lj4g3v0816850, Lj2g3v1080740, Lj1g3v4809900, Lj4g3v0485380, Lj0g3v0195639, Lj5g3v2027290, Lj0g3v0127559, Lj0g3v0106199, Lj5g3v0921060, Lj1g3v1385260,
Lj1g3v3354430, Lj0g3v0211279, Lj1g3v0415520, Lj3g3v3513730, Lj2g3v2879490, Lj3g3v3085520, Lj2g3v0227020, Lj3g3v1855310, Lj0g3v0090899, Lj0g3v0203079, Lj6g3v0958340, Lj4g3v0485720, Lj6g3v1105040, Lj0g3v0122079, Lj6g3v2030860, Lj6g3v1946410, Lj3g3v1631860, Lj1g3v2809170, Lj3g3v1261130, Lj0g3v0195959, Lj0g3v0021509, Lj2g3v1019830, Lj0g3v0181629, Lj0g3v0150109, Lj3g3v0929270,
Lj0g3v0088989, Lj5g3v0528880, Lj2g3v1648080, Lj0g3v0059169, Lj5g3v2030890, Lj0g3v0042019, Lj0g3v0095819, Lj1g3v4692800, Lj2g3v1497160, Lj5g3v0988570, Lj0g3v0211579, Lj4g3v2786850, Lj3g3v2317840, Lj0g3v0218549, Lj0g3v0145289, Lj0g3v0108129, Lj3g3v0548530, Lj4g3v3112870, Lj1g3v1525910, Lj6g3v1618180, Lj0g3v0283609, Lj0g3v0124009, Lj1g3v1560060, Lj4g3v0756960, Lj4g3v2172550,
Lj5g3v1599650, Lj2g3v3413340, Lj0g3v0241449, Lj1g3v1526260, Lj3g3v0428550, Lj1g3v1968370, Lj2g3v0276640, Lj2g3v0879020, Lj0g3v0002969, Lj2g3v1373380, Lj0g3v0268469, Lj0g3v0268269, Lj0g3v0155109, Lj2g3v2276470, Lj1g3v1008930, Lj3g3v0641400, Lj1g3v1811200, Lj2g3v0192040, Lj5g3v0308690, Lj2g3v0780560, Lj1g3v4998500, Lj3g3v0526190, Lj0g3v0206249, Lj6g3v1162950, Lj0g3v0246249,
Lj0g3v0108759, Lj4g3v1333570, Lj0g3v0255719, Lj5g3v0615870, Lj1g3v0318230, Lj3g3v0681670, Lj0g3v0008599, Lj0g3v0207009, Lj0g3v0130489, Lj6g3v1333020, Lj0g3v0241989, Lj1g3v5038190, Lj4g3v1968820, Lj1g3v0465560, Lj4g3v0070840, Lj4g3v1335590, Lj2g3v2100900, Lj1g3v3597190, Lj4g3v2400860, Lj3g3v2807870, Lj5g3v1146300, Lj1g3v5034520, Lj2g3v0661500, Lj0g3v0092519, Lj6g3v0485150,
Lj1g3v0450120, Lj0g3v0243559, Lj3g3v2693490, Lj0g3v0262219, Lj4g3v1389230, Lj3g3v2809420, Lj0g3v0126499, Lj5g3v1206550, Lj5g3v2045210, Lj0g3v0253399, Lj3g3v0618100, Lj3g3v0462390, Lj0g3v0196479, Lj4g3v1774670, Lj6g3v0622070, Lj5g3v1999250, Lj0g3v0000889, Lj1g3v1787740, Lj6g3v0451100, Lj6g3v1966930, Lj2g3v1601010, Lj2g3v1034530, Lj0g3v0248259, Lj3g3v3500160, Lj0g3v0167329,
Lj0g3v0110139, Lj2g3v1550070, Lj1g3v3904450, Lj4g3v2139460, Lj0g3v0207559, Lj4g3v2093590, Lj4g3v0783230, Lj0g3v0135819, Lj2g3v1984080, Lj5g3v0615270, Lj5g3v2045020, Lj5g3v0681190, Lj0g3v0170969, Lj0g3v0077649, Lj0g3v0275679, Lj3g3v0337760, Lj5g3v1959100, Lj2g3v3007470, Lj0g3v0140279, Lj0g3v0151469, Lj5g3v0670910, Lj2g3v3106230, Lj1g3v4578350, Lj0g3v0180689, Lj6g3v0469780,
Lj1g3v0415240, Lj4g3v2313660, Lj2g3v1014180, Lj3g3v0821160, Lj2g3v1729020, Lj2g3v1368180, Lj3g3v1014350, Lj1g3v2611330, Lj4g3v1273420, Lj6g3v1055570, Lj0g3v0211149, Lj0g3v0141629, Lj4g3v2716970, Lj4g3v2122860, Lj0g3v0190969, Lj0g3v0088119, Lj0g3v0132409, Lj2g3v1670800, Lj0g3v0280709, Lj1g3v3023890, Lj0g3v0282289, Lj4g3v0445620, Lj6g3v1051210, Lj4g3v0423070, Lj2g3v1337470,
Lj2g3v1327450, Lj3g3v3678730, Lj2g3v1728750, Lj0g3v0256329, Lj6g3v1093420, Lj5g3v1697680, Lj1g3v3948190, Lj5g3v2240970, Lj0g3v0201819, Lj0g3v0210819, Lj5g3v0878430, Lj1g3v1818790, Lj1g3v1386430, Lj2g3v1196690, Lj0g3v0056779, Lj2g3v2100890, Lj1g3v4690450, Lj4g3v0149350, Lj2g3v0039180, Lj0g3v0210969, Lj1g3v2835980, Lj0g3v0011599, Lj0g3v0042199, Lj1g3v3182280, Lj0g3v0140719,
Lj6g3v2256780, Lj4g3v2401120, Lj2g3v1366060, Lj1g3v3463940, Lj2g3v2125460, Lj5g3v0975580, Lj2g3v0878740, Lj6g3v0003450, Lj2g3v0276480, Lj0g3v0183889, Lj1g3v4082020, Lj3g3v2185900, Lj0g3v0002989, Lj3g3v3386540, Lj2g3v0167050, Lj0g3v0254139, Lj1g3v2626030, Lj4g3v0341140, Lj2g3v2660410, Lj6g3v1899220, Lj2g3v1838170, Lj2g3v0813210, Lj1g3v4446730, Lj1g3v4694440, Lj6g3v0523870,
Lj2g3v2002520, Lj3g3v2987110, Lj4g3v2140100, Lj1g3v0179930, Lj2g3v1984480, Lj3g3v3665540, Lj3g3v2320570, Lj1g3v3328870, Lj0g3v0057359, Lj2g3v1068470, Lj0g3v0146759, Lj2g3v1378870, Lj6g3v1105020, Lj0g3v0037949, Lj1g3v1786080, Lj2g3v0661480, Lj3g3v2995860, Lj3g3v1953280, Lj1g3v1077710, Lj3g3v2576240, Lj1g3v4317520, Lj1g3v0627610, Lj6g3v2218790, Lj3g3v0933400, Lj0g3v0060169,
Lj5g3v0196890, Lj1g3v2808100, Lj3g3v3338190, Lj1g3v1363300, Lj0g3v0071619, Lj3g3v2575800, Lj5g3v1551040, Lj0g3v0066619, Lj0g3v0260279, Lj0g3v0266919, Lj2g3v0635590, Lj0g3v0251039, Lj4g3v2963390, Lj0g3v0235789, Lj3g3v0938090, Lj0g3v0178079, Lj1g3v0244490, Lj0g3v0164309, Lj5g3v1204430, Lj0g3v0098279, Lj5g3v0408250, Lj6g3v0933450, Lj6g3v2222030, Lj1g3v2313130, Lj4g3v2363080,
Lj0g3v0205799, Lj0g3v0019759, Lj2g3v3261180, Lj0g3v0180699, Lj2g3v0391800, Lj0g3v0003719, Lj1g3v2941980, Lj3g3v2225750, Lj6g3v1954000, Lj1g3v3053750, Lj6g3v1333010, Lj3g3v1169170, Lj0g3v0282789, Lj0g3v0110919, Lj1g3v1548900, Lj0g3v0085379, Lj0g3v0121599, Lj3g3v2427550, Lj0g3v0265569, Lj0g3v0119759, Lj0g3v0247859, Lj1g3v2253690, Lj4g3v0109470, Lj3g3v3639850, Lj2g3v1589570,
Lj0g3v0185659, Ljmitog3v0000420, Lj6g3v1618170, Lj0g3v0094949, Lj4g3v0385840, Lj4g3v3015250, Lj1g3v1399260, Lj1g3v2535040, Lj2g3v0914940, Lj2g3v0704930, Lj1g3v2626020, Lj1g3v4579140, Lj4g3v2691780, Lj1g3v1929110, Lj0g3v0096939, Lj5g3v0080900, Lj3g3v3553940, Lj0g3v0106659, Lj4g3v0166320, Lj3g3v2886980, Lj0g3v0177029, Lj4g3v1140660, Ljchlorog3v0010700, Lj6g3v1888000, Lj4g3v1440870,
Lj0g3v0119469, Lj0g3v0201179, Lj0g3v0257909, Lj3g3v0488440, Lj0g3v0078299, Lj0g3v0232569, Lj0g3v0161689, Lj0g3v0258549, Lj5g3v2183730, Lj6g3v1629730, Lj4g3v0548810, Lj0g3v0175589, Lj5g3v0805250, Lj6g3v2085680, Lj0g3v0014069, Lj0g3v0221099, Lj0g3v0140759, Lj1g3v4918710, Lj0g3v0075389, Lj1g3v4647770, Lj0g3v0040479, Lj2g3v1201280, Lj4g3v1291650, Lj5g3v0900850, Lj6g3v1270800,
Lj5g3v2056250, Lj0g3v0239349, Lj1g3v3992560, Lj4g3v0336760, Lj4g3v2754190, Lj6g3v0925880, Lj0g3v0160979, Lj0g3v0108419, Lj2g3v1550520, Lj6g3v1753040, Lj6g3v1126370, Lj0g3v0089069, Lj5g3v0889460, Lj0g3v0070759, Lj0g3v0084209, Lj0g3v0282629, Lj5g3v1427760, Lj5g3v1073800, Lj1g3v4226800, Lj1g3v4226910, Lj6g3v1513630, Lj0g3v0156519, Lj4g3v0120290, Lj3g3v0938040, Lj0g3v0188439,
Lj1g3v0415910, Lj5g3v1600720, Lj5g3v0841030, Lj0g3v0001349, Lj0g3v0004069, Lj3g3v1706710, Lj4g3v3114650, Lj5g3v0790850, Lj1g3v4863010, Lj6g3v0959410, Lj0g3v0266389, Lj1g3v4919990, Lj4g3v1983270, Lj0g3v0252419, Lj0g3v0204999, Lj2g3v1499280, Lj0g3v0125529, Lj0g3v0057909, Lj4g3v0485970, Lj3g3v3337930, Lj2g3v1200100, Lj5g3v1954060, Lj2g3v0045000, Lj5g3v2179680, Lj0g3v0227249,
Lj4g3v2046200, Lj6g3v2274730, Lj6g3v0027700, Lj2g3v0620830, Lj0g3v0193189, Lj2g3v3059650, Lj0g3v0140479, Lj3g3v3132880, Lj2g3v2256380, Lj0g3v0277339, Lj0g3v0151729, Lj1g3v0318020, Lj2g3v2061260, Lj0g3v0038679, Lj2g3v2470450, Lj1g3v2215390, Lj1g3v0984410, Lj0g3v0172339, Lj3g3v1292350, Lj3g3v2722640, Lj5g3v0626550, Lj0g3v0042189, Lj1g3v2128340, Lj4g3v0473310, Lj0g3v0038249,
Lj2g3v1349310, Lj2g3v1980730, Lj6g3v0291930, Lj1g3v2872790, Lj0g3v0078969, Lj5g3v2277390, Lj1g3v3964540, Lj2g3v1728990, Lj4g3v2295880, Lj1g3v2184150, Lj2g3v1659640, Lj1g3v4047390, Lj1g3v3716370, Lj1g3v4717370, Lj2g3v1415360, Lj0g3v0244119, Lj3g3v3033310, Lj5g3v1988700, Lj3g3v0429280, Lj2g3v2087880, Lj0g3v0186889, Lj5g3v0294880, Lj1g3v0130080, Lj6g3v1333120, Lj2g3v0914420,
Lj3g3v3028970, Lj0g3v0069309, Lj0g3v0034289, Lj4g3v2400790, Lj5g3v1360470, Lj1g3v4851620, Lj2g3v1468540, Lj0g3v0216069, Lj5g3v1329800, Lj1g3v1090900, Lj0g3v0091149, Lj6g3v0933540, Lj0g3v0272239, Lj1g3v0114050, Lj0g3v0043549, Lj1g3v3641790, Lj6g3v0933460, Lj0g3v0182379, Lj0g3v0074849, Lj4g3v0109400, Lj0g3v0242199, Lj6g3v0144920, Lj0g3v0251029, Lj1g3v3646540, Lj2g3v3110970,
Lj0g3v0062999, Lj0g3v0022129, Lj3g3v3085720, Lj0g3v0235289, Lj0g3v0106549, Lj0g3v0064139, Lj1g3v0183000, Lj4g3v1108340, Lj4g3v0510040, Lj0g3v0037099, Lj5g3v1692580, Lj3g3v2781590, Lj5g3v0941710, Lj0g3v0245699, Lj0g3v0016549, Lj0g3v0082819, Lj1g3v2581040, Lj4g3v0462490, Lj3g3v3525950, Lj2g3v3109880, Lj0g3v0122289, Lj2g3v0946330, Lj4g3v0411590, Lj1g3v2325480, Lj6g3v1966510,
Lj0g3v0268929, Lj4g3v3014620, Lj1g3v2036740, Lj4g3v1399980, Lj0g3v0171229, Lj1g3v2141110, Lj5g3v1807010, Lj0g3v0003159, Lj2g3v0632460, Lj6g3v1008170, Lj4g3v1772600, Lj5g3v0705380, Lj0g3v0016119, Lj0g3v0160529, Lj1g3v1091060, Lj0g3v0072779, Lj4g3v2371660, Lj4g3v1389000, Lj1g3v0426770, Lj0g3v0003059, Lj1g3v4753310, Lj2g3v2609950, Lj0g3v0001279, Lj3g3v1543500, Lj4g3v2539330,
Lj3g3v3085870, Lj1g3v2632960, Lj1g3v1466230, Lj2g3v3070860, Lj2g3v0473850, Lj1g3v0785850, Lj3g3v1074940, Lj5g3v0670220, Lj0g3v0100899, Lj3g3v3033280, Lj2g3v1468310, Lj5g3v2292550, Lj0g3v0195169, Lj0g3v0261609, Lj4g3v2203610, Lj0g3v0154509, Lj1g3v4804190, Lj0g3v0080129, Lj0g3v0286359, Lj1g3v4959920, Lj5g3v1302270, Lj5g3v1903720, Lj0g3v0248909, Lj0g3v0043659, Lj1g3v3729200,
Lj0g3v0004019, Lj2g3v1277700, Lj3g3v0906970, Lj5g3v1265040, Lj2g3v0866660, Lj2g3v2002180, Lj2g3v3224540, Lj3g3v3054560, Lj5g3v0657030, Lj0g3v0165049, Lj0g3v0122309, Lj3g3v1507340, Lj0g3v0126669, Lj0g3v0104319, Lj0g3v0120669, Lj4g3v3002420, Lj0g3v0254729, Lj4g3v0972330, Lj3g3v1113510, Lj5g3v1249850, Lj0g3v0050279, Lj3g3v3066900, Lj0g3v0107989, Lj0g3v0279379, Lj2g3v1497180,
Lj1g3v1787490, Lj3g3v3500140, Lj0g3v0096579, Lj0g3v0001619, Lj5g3v1794670, Lj2g3v1022980, Lj5g3v2045660, Lj4g3v2265200, Lj0g3v0149869, Lj4g3v2604650, Lj0g3v0040809, Lj1g3v2809210, Lj3g3v1855620, Lj3g3v1113340, Lj0g3v0116389, Lj0g3v0094979, Lj0g3v0050469, Lj0g3v0188629, Lj2g3v2001380, Lj3g3v1407440, Lj0g3v0186129, Lj2g3v1768680, Lj6g3v1088960, Lj0g3v0187909, Lj5g3v2045670,
Lj0g3v0283719, Lj1g3v2942220, Lj0g3v0079109, Lj6g3v0896490, Lj0g3v0140779, Lj0g3v0257919.2, Lj1g3v2095610, Lj2g3v0063750, Lj6g3v0463460, Lj0g3v0171069, Lj0g3v0164569, Lj4g3v2820070, Lj0g3v0105899, Lj6g3v2222020, Lj0g3v0118199, Lj0g3v0120029, Lj4g3v1477230, Lj3g3v0966100, Lj1g3v4081790, Lj0g3v0110569, Lj6g3v0392200, Lj0g3v0070119, Lj1g3v0410100, Lj5g3v0122090, Lj1g3v4657800,
Lj0g3v0185059, Lj0g3v0156829, Lj6g3v2218340, Lj4g3v0575650, Lj2g3v1985030, Lj0g3v0082929, Lj3g3v3513480, Lj0g3v0036849, Lj0g3v0008549, Lj0g3v0085049, Lj3g3v2286540, Lj4g3v0924530, Lj1g3v2807730, Lj5g3v2133750, Lj0g3v0207479, Lj4g3v0448960, Lj2g3v2400270, Lj0g3v0209829, Lj4g3v1202210, Lj0g3v0146919, Lj0g3v0267319, Lj0g3v0120449, Lj1g3v2096190, Lj0g3v0069149, Lj5g3v2297890,
Lj3g3v2691780, Lj1g3v0180970, Lj3g3v3082340, Lj0g3v0244749, Lj5g3v2060740, Lj0g3v0198419, Lj0g3v0258609, Lj5g3v0466000, Lj5g3v1497870, Lj0g3v0115279, Lj3g3v3752290, Lj0g3v0063539, Lj1g3v4382280, Lj3g3v2735120, Lj1g3v3382480, Lj4g3v1047790, Lj1g3v1966210, Lj2g3v0661700, Lj5g3v0615360, Lj5g3v1517800, Lj0g3v0198009, Lj1g3v5061360, Lj1g3v4579450, Lj2g3v1984770, Lj3g3v0424090,
Lj3g3v2982840, Lj1g3v4699750, Lj1g3v0640830, Lj0g3v0001959, Lj0g3v0171379, Lj1g3v2296400, Lj0g3v0158879, Lj0g3v0227339, Lj1g3v0415810, Lj0g3v0087929, Lj1g3v0764280, Lj3g3v3337460, Lj0g3v0219639, Lj2g3v1373360, Lj1g3v5034960, Lj5g3v0296280, Lj4g3v0496590, Lj1g3v4083180, Lj2g3v1455160, Lj3g3v2062700, Lj4g3v0975510, Lj6g3v2079230, Lj5g3v0586660, Lj1g3v2471270, Lj1g3v0117760,
Lj1g3v1386960, Lj3g3v3166200, Lj0g3v0158399, Lj6g3v1918250, Lj1g3v0129670, Lj5g3v2258280, Lj4g3v0340760, Lj5g3v1517780, Lj0g3v0104679, Lj6g3v0896540, Lj5g3v1326720, Lj5g3v1598570, Lj6g3v0673390, Lj1g3v1526140, Lj2g3v0276560, Lj1g3v3858580, Lj0g3v0059579, Lj3g3v3142930, Lj0g3v0107699, Lj0g3v0219139, Lj1g3v0786340, Lj0g3v0133929, Lj6g3v0437390, Lj0g3v0049219, Lj6g3v2192080,
Lj2g3v0663760, Lj2g3v0783700, Lj2g3v0549950, Lj0g3v0072279, Lj0g3v0037119, Lj2g3v1718670, Lj6g3v0857960, Lj2g3v1056990, Lj0g3v0214999, Lj1g3v3858550, Lj0g3v0021039, Lj0g3v0009309, Lj3g3v0537380, Lj3g3v0462140, Lj0g3v0260549, Lj3g3v0290140, Lj2g3v1877700, Lj5g3v2045120, Lj0g3v0196169, Lj6g3v1825270, Lj0g3v0096729, Lj1g3v4080590, Lj5g3v1949700, Lj2g3v2315190, Lj0g3v0209349,
Lj2g3v0621370, Lj4g3v0585750, Lj0g3v0266759, Lj3g3v0743570, Lj0g3v0240199, Lj6g3v0540620, Lj3g3v0424250, Lj2g3v1470830, Lj2g3v1266130, Lj0g3v0098589, Lj0g3v0000849, Lj0g3v0258929, Lj0g3v0151429, Lj0g3v0086719, Lj4g3v0867530, Lj0g3v0131469, Lj0g3v0274829, Lj3g3v1062570, Lj1g3v3381260, Lj5g3v0508160, Lj1g3v0764260, Lj0g3v0072469, Lj3g3v2723930, Lj6g3v2006290, Lj5g3v0155490,
Lj0g3v0039229, Lj4g3v0633460, Lj0g3v0034829, Lj0g3v0218429, Lj2g3v2899890, Lj1g3v4027080, Lj0g3v0005939, Lj1g3v1049410, Lj0g3v0125189, Lj0g3v0141849, Lj1g3v2671450, Lj2g3v0661520, Lj0g3v0079099, Lj3g3v2576430, Lj2g3v2974810, Lj2g3v2736520, Lj0g3v0272859, Lj0g3v0062639, Lj1g3v2924220, Lj0g3v0098529, Lj4g3v1614790, Lj3g3v3500220, Lj4g3v3113350, Lj2g3v1536300, Lj0g3v0138329,
Lj1g3v1363220, Lj4g3v1736100, Lj6g3v0433950, Lj1g3v0514230, Lj0g3v0128279, Ljchlorog3v0015040, Lj0g3v0270219, Lj3g3v0526200, Lj1g3v2626270, Lj3g3v1421820, Lj5g3v0805300, Lj1g3v0052130, Lj0g3v0243669, Lj4g3v2823340, Lj2g3v3413320, Lj3g3v1820600, Lj0g3v0018899, Lj4g3v2604530, Lj1g3v0682850.5, Lj0g3v0261599, Lj3g3v2388610, Lj0g3v0117979, Lj2g3v0743240, Lj3g3v0599580, Lj4g3v0575610,
Lj0g3v0062279, Lj1g3v3690110, Lj0g3v0170059, Lj1g3v3597070, Lj5g3v1697740, Lj4g3v0336290, Lj1g3v1991500, Lj5g3v1130690, Lj5g3v0508070, Lj1g3v0318270, Lj0g3v0089139, Lj1g3v5060350, Lj0g3v0105269, Lj1g3v1479430, Lj1g3v4752610, Lj2g3v0727510, Lj0g3v0168129, Lj0g3v0214189, Lj5g3v0711020, Lj5g3v0975710, Lj0g3v0065489, Lj6g3v1984330, Lj5g3v0471410, Lj4g3v0462590, Lj5g3v0988580,
Lj0g3v0188669, Ljchlorog3v0000460, Lj6g3v1629780, Lj0g3v0270179, Lj1g3v1931420, Lj0g3v0019479, Lj3g3v2693420, Lj2g3v0025870, Lj3g3v0965470, Lj4g3v2604460, Lj0g3v0285959, Lj3g3v2443180, Lj1g3v1932790, Lj0g3v0162719, Lj0g3v0207079, Lj4g3v3014590, Lj0g3v0167809, Lj6g3v0528430, Lj6g3v1382180, Lj0g3v0237839, Lj0g3v0231539, Lj2g3v1757180, Lj2g3v0780530, Lj4g3v1736110, Lj6g3v0933770,
Lj2g3v2902360, Lj4g3v2630940.3, Lj2g3v0778460, Lj0g3v0246559, Lj1g3v1965180, Lj0g3v0173319, Lj1g3v4764490, Lj2g3v1644330, Lj2g3v1349160, Lj0g3v0226219, Lj3g3v0397090.2, Lj6g3v1764530, Lj0g3v0018799, Lj1g3v1548780, Lj0g3v0173939, Lj3g3v2720260, Lj3g3v0938210, Lj4g3v1389080, Lj0g3v0140299, Lj0g3v0057099, Lj1g3v0269110, Lj4g3v2270830, Lj0g3v0045939, Lj0g3v0210429, Lj0g3v0036619,
Lj3g3v1113490, Lj2g3v0812040, Lj4g3v1154380, Lj2g3v3337840, Lj1g3v4580640, Lj3g3v1631690, Lj1g3v4079420, Lj1g3v2035230, Lj4g3v0450800, Lj0g3v0116769, Lj0g3v0275779, Lj0g3v0214949, Lj6g3v0935900, Lj5g3v0067690, Lj0g3v0121579, Lj6g3v1693490, Lj1g3v2941860, Lj2g3v0741900, Lj0g3v0263819, Lj0g3v0151129, Lj0g3v0129459, Lj0g3v0078849, Lj4g3v2949810, Lj6g3v0216960, Lj2g3v1364780,
Lj5g3v1303370, Lj4g3v0282250, Lj4g3v1726060, Lj4g3v1786990, Lj4g3v0445630, Lj3g3v2575790, Lj0g3v0214909, Lj5g3v1949710, Lj1g3v4192290, Lj3g3v0160730, Lj5g3v0088440, Lj4g3v3114070, Lj5g3v0855720, Lj3g3v0948380, Lj1g3v4752830, Lj5g3v2179650, Lj5g3v2099540, Lj0g3v0084059, Lj3g3v3430250, Lj6g3v1589780, Lj5g3v1511530, Lj6g3v0000140, Lj4g3v0586760, Lj6g3v0366950, Lj1g3v3444040,
Lj2g3v1647710, Lj6g3v1077810, Lj3g3v2785700, Lj2g3v1647790, Lj4g3v1877120, Lj2g3v2770070, Lj0g3v0286059, Lj1g3v3592780, Lj0g3v0139449, Lj5g3v0473550, Lj0g3v0272899, Lj5g3v1303520, Lj1g3v3329980, Lj1g3v3315240, Lj5g3v1949510, Lj5g3v0122180, Lj0g3v0091669, Lj2g3v3234670, Lj2g3v1985310, Lj0g3v0131299, Lj5g3v0085040, Lj0g3v0127259, Lj1g3v4058670, Lj3g3v1865970, Lj5g3v1872910,
Lj1g3v2626070, Lj0g3v0016809, Lj1g3v3477180, Lj1g3v3317470, Lj3g3v1834170, Lj3g3v3386620, Lj0g3v0101549, Lj0g3v0036879, Lj1g3v4647660, Lj3g3v2850080, Lj5g3v2058550, Lj0g3v0282929, Lj0g3v0081339, Lj5g3v2288960, Lj2g3v0473820, Lj6g3v2078130, Lj2g3v0025920, Lj6g3v1392530, Lj6g3v0389100, Lj5g3v2263970, Lj0g3v0252219, Lj5g3v0921110, Lj1g3v1363380, Lj1g3v2983450, Lj4g3v0096280
